One subsystem of AGORA2 Escherichia coli ERR2221112, a genome-scale metabolic model of Escherichia coli ERR2221112, version 2.01: 3 reactions and 2 genes.

1. 6, 7-Dihydropteridine Reductase, EC 1.5.1.34
   6,7-dihydrobiopterin + H+ + NADH → NAD+ + 5,6,7,8-tetrahydrobiopterin  (cytosol)
   Genes: ERR2221112.contigs.RAST.CDS.2953
   MetaNetX MNXR97436

2. GTP Cyclohydrolase I, EC 3.5.4.16
   GTP + H2O → 7,8-dihydroneopterin 3-triphosphate(4-) + Formate + H+  (cytosol)
   Genes: ERR2221112.contigs.RAST.CDS.4355
   Rhea 17476; KEGG R00424; MetaNetX MNXR100453

3. NADPH:6, 7-Dihydropteridine Oxidoreductase Ec:1.5.1.34
   6,7-dihydrobiopterin + H+ + NADPH → NADP+ + 5,6,7,8-tetrahydrobiopterin  (cytosol)
   Genes: ERR2221112.contigs.RAST.CDS.2953
   MetaNetX MNXR105334

Subsystem: Tetrahydrobiopterin metabolism